Photosynthesis > photophosphorylation > photosystem II > photosynthetic acclimation
Dioscorea dumetorum, MapMan bin assignment (PLAZA 5.0)

Identifier: 1.1.1.5
Parent bin: Photosynthesis > photophosphorylation > photosystem II
Child terms with annotated genes: Photosynthesis > photophosphorylation > photosystem II > photosynthetic acclimation > regulatory phosphorylation (6); Photosynthesis > photophosphorylation > photosystem II > photosynthetic acclimation > regulatory acetylation (1); Photosynthesis > photophosphorylation > photosystem II > photosynthetic acclimation > non-photochemical quenching (NPQ) (15); Photosynthesis > photophosphorylation > photosystem II > photosynthetic acclimation > thylakoid grana stacking (10); Photosynthesis > photophosphorylation > photosystem II > photosynthetic acclimation > acclimation factor activities (5)

Photosynthesis > photophosphorylation > photosystem II > photosynthetic acclimation > regulatory phosphorylation (6):
DDU059G0058, DDU613G0102, DDU237G0005, DDU272G0269, DDU027G0022, DDU236G0003

Photosynthesis > photophosphorylation > photosystem II > photosynthetic acclimation > regulatory acetylation (1):
DDU272G0311

Photosynthesis > photophosphorylation > photosystem II > photosynthetic acclimation > non-photochemical quenching (NPQ) (15):
- DDU049G0251
- DDU256G0348
- DDU424G0019
- DDU468G0004
- DDU477G0144
- DDU494G0013
- DDU526G0117
- DDU544G0016
- DDU547G0002
- DDU547G0012
- DDU556G1013
- DDU599G0033
- DDU599G0034
- DDU801G0098
- DDU827G0002

Photosynthesis > photophosphorylation > photosystem II > photosynthetic acclimation > thylakoid grana stacking (10):
- DDU002G0527
- DDU274G0433
- DDU283G0010
- DDU386G0012
- DDU388G0013
- DDU413G0003
- DDU440G0057
- DDU613G0427
- DDU809G0010
- DDU879G0578

Photosynthesis > photophosphorylation > photosystem II > photosynthetic acclimation > acclimation factor activities (5):
- DDU059G0004
- DDU274G0457
- DDU613G0513
- DDU613G0374
- DDU506G0253
